One subsystem of ecModel_batch_improved (Yeast-Species-GEMs, ec_Zygosaccharomyces_rouxii_GEM), a genome-scale metabolic model of Zygosaccharomyces rouxii: 40 reactions and 11 genes.

1. trans-pentaprenyltranstransferase, EC 2.5.1.-
   isopentenyl diphosphate + pentaprenyl diphosphate -> diphosphate + hexaprenyl diphosphate  (mitochondrion)
   Genes: C5DPM7_ZYGRC

2. acetyl-CoA C-acetyltransferase, EC 2.3.1.9
   2 acetyl-CoA -> acetoacetyl-CoA + CoA  (cytoplasm)
   Genes: C5DPE5_ZYGRC

3. acetyl-CoA C-acetyltransferase (reversible), EC 2.3.1.9
   acetoacetyl-CoA + CoA -> 2 acetyl-CoA  (cytoplasm)
   Genes: C5DPE5_ZYGRC

4. hydroxymethylglutaryl CoA synthase (No1)
   acetoacetyl-CoA + acetyl-CoA + H2O + 0.0041646 prot_C5DP64 -> 3-hydroxy-3-methylglutaryl-CoA + CoA + H+  (cytoplasm)
   Genes: C5DP64_ZYGRC

5. hydroxymethylglutaryl CoA reductase (No1)
   3-hydroxy-3-methylglutaryl-CoA + 2 H+ + 2 NADPH + 8.79044e-08 prot_C5DS84 -> (R)-mevalonate + CoA + 2 NADP(+)  (cytoplasm)
   Genes: C5DS84_ZYGRC

6. mevalonate kinase (atp) (No1)
   (R)-mevalonate + ATP + 1.2684e-05 prot_C5DY09 -> (R)-5-phosphomevalonic acid + ADP + H+  (cytoplasm)
   Genes: C5DY09_ZYGRC

7. phosphomevalonate kinase (No1)
   (R)-5-phosphomevalonic acid + ATP + 2.7233e-05 prot_C5DPU0 -> (R)-5-diphosphomevalonic acid + ADP  (cytoplasm)
   Genes: C5DPU0_ZYGRC

8. mevalonate pyrophoshate decarboxylase (No1)
   (R)-5-diphosphomevalonic acid + ATP + 5.6689e-05 prot_C5DWS8 -> ADP + CO2 + isopentenyl diphosphate + phosphate  (cytoplasm)
   Genes: C5DWS8_ZYGRC

9. dimethylallyltranstransferase, EC 2.5.1.1, 2.5.1.10
   isopentenyl diphosphate + prenyl diphosphate(3-) -> diphosphate + geranyl diphosphate  (cytoplasm)
   Genes: C5E173_ZYGRC

10. geranyltranstransferase, EC 2.5.1.1, 2.5.1.10
   geranyl diphosphate + isopentenyl diphosphate -> farnesyl diphosphate + diphosphate  (cytoplasm)
   Genes: C5E173_ZYGRC

11. farnesyltranstransferase, EC 2.5.1.-, 2.5.1.1, 2.5.1.10, 2.5.1.29
   farnesyl diphosphate + isopentenyl diphosphate -> geranylgeranyl diphosphate + diphosphate  (cytoplasm)
   Genes: C5DV58_ZYGRC

12. isopentenyl-diphosphate D-isomerase, EC 5.3.3.2
   isopentenyl diphosphate -> prenyl diphosphate(3-)  (cytoplasm)
   Genes: C5DY75_ZYGRC

13. isopentenyl-diphosphate D-isomerase (reversible), EC 5.3.3.2
   prenyl diphosphate(3-) -> isopentenyl diphosphate  (cytoplasm)
   Genes: C5DY75_ZYGRC

14. mevalonate kinase (ctp) (No1)
   (R)-mevalonate + CTP + 1.2684e-05 prot_C5DY09 -> (R)-5-phosphomevalonic acid + CDP + H+  (cytoplasm)
   Genes: C5DY09_ZYGRC

15. mevalonate kinase (gtp) (No1)
   (R)-mevalonate + GTP + 1.2684e-05 prot_C5DY09 -> (R)-5-phosphomevalonic acid + GDP + H+  (cytoplasm)
   Genes: C5DY09_ZYGRC

16. mevalonate kinase (UTP) (No1)
   (R)-mevalonate + UTP + 1.2684e-05 prot_C5DY09 -> (R)-5-phosphomevalonic acid + H+ + UDP  (cytoplasm)
   Genes: C5DY09_ZYGRC

17. acetyl-CoA C-acetyltransferase, EC 2.3.1.9
   2 acetyl-CoA -> acetoacetyl-CoA + CoA  (mitochondrion)
   Genes: C5DPE5_ZYGRC

18. acetyl-CoA C-acetyltransferase (reversible), EC 2.3.1.9
   acetoacetyl-CoA + CoA -> 2 acetyl-CoA  (mitochondrion)
   Genes: C5DPE5_ZYGRC

19. hydroxymethylglutaryl CoA synthase (No1)
   acetoacetyl-CoA [mitochondrion] + acetyl-CoA [mitochondrion] + H2O [mitochondrion] + 0.0041646 prot_C5DP64 [cytoplasm] -> 3-hydroxy-3-methylglutaryl-CoA [mitochondrion] + CoA [mitochondrion] + H+ [mitochondrion]
   Genes: C5DP64_ZYGRC

20. cis-prenyltransferase step 01 (No1)
   farnesyl diphosphate [lipid particle] + isopentenyl diphosphate [lipid particle] + 8.4175e-05 prot_C5DPM6 [cytoplasm] -> diphosphate [lipid particle] + geranylgeranyl diphosphate [lipid particle]
   Genes: C5DPM6_ZYGRC

21. cis-prenyltransferase step 02 (No1)
   geranylgeranyl diphosphate [lipid particle] + isopentenyl diphosphate [lipid particle] + 0.00081699 prot_C5DPM6 [cytoplasm] -> diphosphate [lipid particle] + pentaprenyl diphosphate [lipid particle]
   Genes: C5DPM6_ZYGRC

22. cis-prenyltransferase step 03 (No1)
   isopentenyl diphosphate [lipid particle] + pentaprenyl diphosphate [lipid particle] + 0.0075075 prot_C5DPM6 [cytoplasm] -> diphosphate [lipid particle] + hexaprenyl diphosphate [lipid particle]
   Genes: C5DPM6_ZYGRC

23. cis-prenyltransferase step 04 (No1)
   hexaprenyl diphosphate [lipid particle] + isopentenyl diphosphate [lipid particle] + 0.0075075 prot_C5DPM6 [cytoplasm] -> diphosphate [lipid particle] + heptaprenyl diphosphate [lipid particle]
   Genes: C5DPM6_ZYGRC

24. cis-prenyltransferase step 05 (No1)
   heptaprenyl diphosphate [lipid particle] + isopentenyl diphosphate [lipid particle] + 0.0075075 prot_C5DPM6 [cytoplasm] -> diphosphate [lipid particle] + octaprenyl diphosphate [lipid particle]
   Genes: C5DPM6_ZYGRC

25. cis-prenyltransferase step 06 (No1)
   isopentenyl diphosphate [lipid particle] + octaprenyl diphosphate [lipid particle] + 0.0075075 prot_C5DPM6 [cytoplasm] -> diphosphate [lipid particle] + nonaprenyl diphosphate [lipid particle]
   Genes: C5DPM6_ZYGRC

26. cis-prenyltransferase step 07 (No1)
   isopentenyl diphosphate [lipid particle] + nonaprenyl diphosphate [lipid particle] + 0.0075075 prot_C5DPM6 [cytoplasm] -> decaprenyl diphosphate [lipid particle] + diphosphate [lipid particle]
   Genes: C5DPM6_ZYGRC

27. cis-prenyltransferase step 08 (No1)
   decaprenyl diphosphate [lipid particle] + isopentenyl diphosphate [lipid particle] + 0.0075075 prot_C5DPM6 [cytoplasm] -> diphosphate [lipid particle] + undecaprenyl diphosphate [lipid particle]
   Genes: C5DPM6_ZYGRC

28. cis-prenyltransferase step 09 (No1)
   isopentenyl diphosphate [lipid particle] + undecaprenyl diphosphate [lipid particle] + 0.0075075 prot_C5DPM6 [cytoplasm] -> diphosphate [lipid particle] + dodecaprenyl diphosphate [lipid particle]
   Genes: C5DPM6_ZYGRC

29. cis-prenyltransferase step 10 (No1)
   dodecaprenyl diphosphate [lipid particle] + isopentenyl diphosphate [lipid particle] + 0.0075075 prot_C5DPM6 [cytoplasm] -> diphosphate [lipid particle] + tridecaprenyl diphosphate [lipid particle]
   Genes: C5DPM6_ZYGRC

30. cis-prenyltransferase step 11 (No1)
   isopentenyl diphosphate [lipid particle] + tridecaprenyl diphosphate [lipid particle] + 0.0075075 prot_C5DPM6 [cytoplasm] -> diphosphate [lipid particle] + tetradecaprenyl diphosphate [lipid particle]
   Genes: C5DPM6_ZYGRC

31. cis-prenyltransferase step 12 (No1)
   isopentenyl diphosphate [lipid particle] + tetradecaprenyl diphosphate [lipid particle] + 0.0075075 prot_C5DPM6 [cytoplasm] -> diphosphate [lipid particle] + pentadecaprenyl diphosphate [lipid particle]
   Genes: C5DPM6_ZYGRC

32. cis-prenyltransferase step 13 (No1)
   isopentenyl diphosphate [lipid particle] + pentadecaprenyl diphosphate [lipid particle] + 0.0075075 prot_C5DPM6 [cytoplasm] -> diphosphate [lipid particle] + hexadecaprenyl diphosphate [lipid particle]
   Genes: C5DPM6_ZYGRC

33. cis-prenyltransferase step 14 (No1)
   hexadecaprenyl diphosphate [lipid particle] + isopentenyl diphosphate [lipid particle] + 0.0075075 prot_C5DPM6 [cytoplasm] -> diphosphate [lipid particle] + heptadecaprenyl diphosphate [lipid particle]
   Genes: C5DPM6_ZYGRC

34. cis-prenyltransferase step 15 (No1)
   heptadecaprenyl diphosphate [lipid particle] + isopentenyl diphosphate [lipid particle] + 0.0075075 prot_C5DPM6 [cytoplasm] -> diphosphate [lipid particle] + octadecaprenyl diphosphate [lipid particle]
   Genes: C5DPM6_ZYGRC

35. cis-prenyltransferase step 16 (No1)
   isopentenyl diphosphate [lipid particle] + octadecaprenyl diphosphate [lipid particle] + 0.0075075 prot_C5DPM6 [cytoplasm] -> diphosphate [lipid particle] + nonadecaprenyl diphosphate [lipid particle]
   Genes: C5DPM6_ZYGRC

36. cis-prenyltransferase step 17 (No1)
   isopentenyl diphosphate [lipid particle] + nonadecaprenyl diphosphate [lipid particle] + 0.0075075 prot_C5DPM6 [cytoplasm] -> diphosphate [lipid particle] + icosaprenyl diphosphate [lipid particle]
   Genes: C5DPM6_ZYGRC

37. cis-prenyltransferase step 18 (No1)
   icosaprenyl diphosphate [lipid particle] + isopentenyl diphosphate [lipid particle] + 0.0075075 prot_C5DPM6 [cytoplasm] -> diphosphate [lipid particle] + henicosaprenyl diphosphate [lipid particle]
   Genes: C5DPM6_ZYGRC

38. cis-prenyltransferase step 19 (No1)
   henicosaprenyl diphosphate [lipid particle] + isopentenyl diphosphate [lipid particle] + 0.0075075 prot_C5DPM6 [cytoplasm] -> diphosphate [lipid particle] + docosaprenyl diphosphate [lipid particle]
   Genes: C5DPM6_ZYGRC

39. cis-prenyltransferase step 15 (reversible) (No1)
   diphosphate [lipid particle] + octadecaprenyl diphosphate [lipid particle] + 8.4175e-05 prot_C5DPM6 [cytoplasm] -> heptadecaprenyl diphosphate [lipid particle] + isopentenyl diphosphate [lipid particle]
   Genes: C5DPM6_ZYGRC

40. cis-prenyltransferase step 14 (reversible) (No1)
   diphosphate [lipid particle] + heptadecaprenyl diphosphate [lipid particle] + 8.4175e-05 prot_C5DPM6 [cytoplasm] -> hexadecaprenyl diphosphate [lipid particle] + isopentenyl diphosphate [lipid particle]
   Genes: C5DPM6_ZYGRC

Subsystem: Terpenoid backbone biosynthesis